7,8-dihydroneopterin triphosphate biosynthesis in Leptospira kanakyensis

Class: Cofactor biosynthesis. Proteins placed by automatic annotation (unreviewed entries).

Sub-pathway: 7,8-dihydroneopterin triphosphate from GTP
Step 1 of 1: GTP cyclohydrolase I (EC 3.5.4.16). Genes: folE (EHQ18_11645, A0A6N4QE56)
  GTP + H2O = 7,8-dihydroneopterin 3'-triphosphate + formate + H(+) [RHEA:17473]
